One subsystem of EMBL GEMs Pseudoclavibacter soli DSM 23366, a genome-scale metabolic model of Pseudoclavibacter soli DSM 23366: 7 reactions.
The model file names no subsystems; reactions are grouped by the subsystem or pathway that their identifiers have in BiGG, VMH, KEGG or MetaCyc, so a group may be only a fragment of its pathway.

reaction | equation | compartment | EC | gene rule | PMID
Fatty acid (dodecanoate) transport via facilitated irreversible diffusion (extracellular to periplasm) | Dodecanoate (n-C12:0) [extracellular space] → Dodecanoate (n-C12:0) [periplasm] | several | - | - | -
Fe-enterobactin transport via ton system (extracellular) | Fe-enterobactin [extracellular space] + H+ [periplasm] → H+ [cytosol] + Fe-enterobactin [periplasm] | several | - | - | -
Guanine transport via diffusion (extracellular to periplasm) | Guanine [extracellular space] ⇌ Guanine [periplasm] | several | - | - | -
Octadecenoate (n-C18:1) transport via facilitated irreversible diffusion (extracellular to periplasm) | Octadecenoate (n-C18:1) [extracellular space] → Octadecenoate (n-C18:1) [periplasm] | several | - | - | -
Protoheme transport irreversible out via diffusion (periplasm to extracellular) | Protoheme [periplasm] → Protoheme [extracellular space] | several | - | - | -
Salmochelin S4 Fe III transport via ton system extracellular | H+ [periplasm] + Salmochelin-S4-Fe-III [extracellular space] → H+ [cytosol] + Salmochelin-S4-Fe-III [periplasm] | several | - | - | -
Tetradecenoate transport via facilitated irreversible diffusion (extracellular to periplasm) | Tetradecenoate (n-C14:1) [extracellular space] → Tetradecenoate (n-C14:1) [periplasm] | several | - | - | -

Subsystem: Transport, Outer Membrane